Anther and pollen development

Organism: Cajanus cajan
Source: Plant Reactome R-CCA-8986768; GO: anther development (GO:0048653)

Inferred computationally, by protein orthology, from the curated rice pathway; names of forms and residue numbers follow that pathway's proteins.

Part of: Reproductive structure development

Steps (the source gives no order):

(1) Localization of CP1
Outputs: C.cajan_06109
Location: extracellular region

(2) Localization of DEX1
Outputs: C.cajan_34849
Location: endoplasmic reticulum membrane

(3) Localization of DPW
Outputs: C.cajan_24362
Location: plastid

Genes (3): C.cajan_06109, C.cajan_24362, C.cajan_34849